Pathway: Inositol phosphate metabolism - Eremothecium cymbalariae
KEGG pathway erc00562
Organism: Eremothecium cymbalariae (Eukaryotes > Fungi > Ascomycetes > Saccharomycetes)
Derived from the reference map by orthology, which does not show that the pathway is active here.
Only part of this genome's gene assignments is listed here.
Class: Metabolism > Carbohydrate metabolism

Inositol phosphate metabolism, PI=> PIP2 => Ins(1,4,5)P3 => Ins(1,3,4,5)P4 (module M00130, partly present):
1. 1-Phosphatidyl-D-myo-inositol => 1-Phosphatidyl-1D-myo-inositol 4-phosphate. ATP + 1-Phosphatidyl-D-myo-inositol <=> ADP + 1-Phosphatidyl-1D-myo-inositol 4-phosphate (R03361, EC 2.7.1.67). Catalysed by phosphatidylinositol 4-kinase A: Ecym_8369; phosphatidylinositol 4-kinase type 2: Ecym_6349; phosphatidylinositol 4-kinase B: Ecym_1089.
2. 1-Phosphatidyl-1D-myo-inositol 4-phosphate => 1-Phosphatidyl-D-myo-inositol 4,5-bisphosphate. ATP + 1-Phosphatidyl-1D-myo-inositol 4-phosphate <=> ADP + 1-Phosphatidyl-D-myo-inositol 4,5-bisphosphate (R03469, EC 2.7.1.68). Catalysed by 1-phosphatidylinositol-4-phosphate 5-kinase: Ecym_4149.
3. 1-Phosphatidyl-D-myo-inositol 4,5-bisphosphate => D-myo-Inositol 1,4,5-trisphosphate. 1-Phosphatidyl-D-myo-inositol 4,5-bisphosphate + H2O <=> D-myo-Inositol 1,4,5-trisphosphate + 1,2-Diacyl-sn-glycerol (R03435, EC 3.1.4.11). Catalysed by phosphatidylinositol phospholipase C, delta: Ecym_3005.
4. D-myo-Inositol 1,4,5-trisphosphate => 1D-myo-Inositol 1,3,4,5-tetrakisphosphate. Reaction R03433.

Further reactions:
- 1D-myo-Inositol 1,3,4,5-tetrakisphosphate => 1D-myo-Inositol 1,3,4-trisphosphate. 1D-myo-Inositol 1,3,4,5-tetrakisphosphate + H2O <=> 1D-myo-Inositol 1,3,4-trisphosphate + Orthophosphate (R03430, EC 3.1.3.56). Catalysed by inositol polyphosphate 5-phosphatase INPP5A: Ecym_3554.
- 1D-myo-Inositol 1,3,4,6-tetrakisphosphate => 1D-myo-Inositol 1,3,4,5,6-pentakisphosphate. ATP + 1D-myo-Inositol 1,3,4,6-tetrakisphosphate <=> ADP + 1D-myo-Inositol 1,3,4,5,6-pentakisphosphate (R03478, EC 2.7.1.140). Catalysed by inositol-polyphosphate multikinase: Ecym_4203.
- 1D-myo-Inositol 1,3,4,5,6-pentakisphosphate => Phytic acid. Phytic acid + ADP <=> 1D-myo-Inositol 1,3,4,5,6-pentakisphosphate + ATP (R05202, EC 2.7.1.158). Catalysed by inositol-pentakisphosphate 2-kinase: Ecym_3221.
- 1-Phosphatidyl-D-myo-inositol => Inositol 1-phosphate. 1-Phosphatidyl-D-myo-inositol + H2O <=> Inositol 1-phosphate + 1,2-Diacyl-sn-glycerol (R03332, EC 3.1.4.11, 4.6.1.13). Catalysed by 1-phosphatidylinositol phosphodiesterase: Ecym_2326; phosphatidylinositol phospholipase C, delta: Ecym_3005.
- Glycerone phosphate => D-Glyceraldehyde 3-phosphate. D-Glyceraldehyde 3-phosphate <=> Glycerone phosphate (R01015, EC 5.3.1.1). Catalysed by triosephosphate isomerase (TIM): Ecym_2666.
- myo-Inositol => D-Glucuronate. myo-Inositol + Oxygen <=> D-Glucuronate + H2O (R01184, EC 1.13.99.1). Catalysed by inositol oxygenase: Ecym_1426.
- myo-Inositol => 1-Phosphatidyl-D-myo-inositol. CDP-diacylglycerol + myo-Inositol <=> CMP + 1-Phosphatidyl-D-myo-inositol (R01802, EC 2.7.8.11). Catalysed by CDP-diacylglycerol--inositol 3-phosphatidyltransferase: Ecym_1247.
- 1-Phosphatidyl-D-myo-inositol => 1-Phosphatidyl-1D-myo-inositol 3-phosphate. ATP + 1-Phosphatidyl-D-myo-inositol <=> ADP + 1-Phosphatidyl-1D-myo-inositol 3-phosphate (R03362, EC 2.7.1.137). Catalysed by phosphatidylinositol 3-kinase: Ecym_4166.
- 1-Phosphatidyl-1D-myo-inositol 3-phosphate => 1-Phosphatidyl-D-myo-inositol. 1-Phosphatidyl-1D-myo-inositol 3-phosphate + H2O <=> 1-Phosphatidyl-D-myo-inositol + Orthophosphate (R03363, EC 3.1.3.67). Catalysed by phosphatidylinositol-3,4,5-trisphosphate 3-phosphatase and dual-specificity protein phosphatase PTEN: Ecym_8193.
- Phosphatidylinositol-3,4,5-trisphosphate => 1-Phosphatidyl-D-myo-inositol 4,5-bisphosphate. Phosphatidylinositol-3,4,5-trisphosphate + H2O <=> 1-Phosphatidyl-D-myo-inositol 4,5-bisphosphate + Orthophosphate (R04513, EC 3.1.3.67). Catalysed by phosphatidylinositol-3,4,5-trisphosphate 3-phosphatase and dual-specificity protein phosphatase PTEN: Ecym_8193.
- 1-Phosphatidyl-D-myo-inositol 4,5-bisphosphate => 1-Phosphatidyl-1D-myo-inositol 4-phosphate. 1-Phosphatidyl-D-myo-inositol 4,5-bisphosphate + H2O <=> 1-Phosphatidyl-1D-myo-inositol 4-phosphate + Orthophosphate (R04404, EC 3.1.3.36). Catalysed by synaptojanin: Ecym_4486, Ecym_5414.
- 1-Phosphatidyl-1D-myo-inositol 3,5-bisphosphate => 1-Phosphatidyl-1D-myo-inositol 5-phosphate. 1-Phosphatidyl-1D-myo-inositol 3,5-bisphosphate + H2O <=> 1-Phosphatidyl-1D-myo-inositol 5-phosphate + Orthophosphate (R10928, EC 3.1.3.95). Catalysed by myotubularin-related protein 6/7/8: Ecym_7181.
- Phosphatidylinositol-3,4,5-trisphosphate => 1-Phosphatidyl-1D-myo-inositol 3,4-bisphosphate. Phosphatidylinositol-3,4,5-trisphosphate + H2O <=> 1-Phosphatidyl-1D-myo-inositol 3,4-bisphosphate + Orthophosphate (R09827, EC 3.1.3.36). Catalysed by synaptojanin: Ecym_4486, Ecym_5414.
- 1-Phosphatidyl-1D-myo-inositol 3,5-bisphosphate => 1-Phosphatidyl-1D-myo-inositol 3-phosphate. 1-Phosphatidyl-1D-myo-inositol 3,5-bisphosphate + H2O <=> 1-Phosphatidyl-1D-myo-inositol 3-phosphate + Orthophosphate (R12124, EC 3.1.3.-). Catalysed by phosphatidylinositol 3,5-bisphosphate 5-phosphatase: Ecym_2016.
- 1-Phosphatidyl-1D-myo-inositol 4-phosphate => 1-Phosphatidyl-D-myo-inositol. 1-Phosphatidyl-1D-myo-inositol 4-phosphate + H2O <=> 1-Phosphatidyl-D-myo-inositol + Orthophosphate (R11680, EC 3.1.3.-). Catalysed by phosphatidylinositol 4-phosphatase: Ecym_3618.
- D-myo-Inositol 1,4,5-trisphosphate => 1D-myo-Inositol 1,4-bisphosphate. D-myo-Inositol 1,4,5-trisphosphate + H2O <=> 1D-myo-Inositol 1,4-bisphosphate + Orthophosphate (R03394, EC 3.1.3.56). Catalysed by inositol polyphosphate 5-phosphatase INPP5A: Ecym_3554.
- D-myo-Inositol 1,4,5-trisphosphate => 1D-myo-Inositol 1,4,5,6-tetrakisphosphate. ATP + D-myo-Inositol 1,4,5-trisphosphate <=> ADP + 1D-myo-Inositol 1,4,5,6-tetrakisphosphate (R05800, EC 2.7.1.151). Catalysed by inositol-polyphosphate multikinase: Ecym_4203.
- 1D-myo-Inositol 1,4,5,6-tetrakisphosphate => 1D-myo-Inositol 1,3,4,5,6-pentakisphosphate. ATP + 1D-myo-Inositol 1,4,5,6-tetrakisphosphate <=> ADP + 1D-myo-Inositol 1,3,4,5,6-pentakisphosphate (R05801, EC 2.7.1.151). Catalysed by inositol-polyphosphate multikinase: Ecym_4203.
